Lanosterol biosynthesis in Sphaeroforma arctica JP610

Class: Terpene metabolism. Proteins placed by automatic annotation (unreviewed entries).

Sub-pathway: lanosterol from farnesyl diphosphate
Step 1 of 3: squalene synthase (EC 2.5.1.21). Genes: SARC_02707 (A0A0L0G855)
  2 (2E,6E)-farnesyl diphosphate + NADH + H(+) = squalene + 2 diphosphate + NAD(+) [RHEA:32299]
  2 (2E,6E)-farnesyl diphosphate + NADPH + H(+) = squalene + 2 diphosphate + NADP(+) [RHEA:32295]
Step 2 of 3: squalene monooxygenase (EC 1.14.14.17). Genes: SARC_12535 (A0A0L0FFU6)
  squalene + reduced [NADPH--hemoprotein reductase] + O2 = (S)-2,3-epoxysqualene + oxidized [NADPH--hemoprotein reductase] + H2O + H(+) [RHEA:25282]
